One subsystem of AGORA2 Methanobrevibacter ruminantium M1, a genome-scale metabolic model of Methanobrevibacter ruminantium M1, version 2.01: 30 reactions and 20 genes.
Reactions are grouped by the subsystem they have in other AGORA2 strains.

reaction | equation | compartment | EC | gene rule | PMID
adenosylcobyric acid synthase (glutamine-hydrolysing) | Adenosyl cobyrinate diamide + 4 ATP + 4 L-glutamine + 4 H2O -> adenosyl-cobyric acid + 4 ADP + 4 L-glutamate + 4 H+ + 4 phosphate | cytoplasm | 6.3.5.10 | g.224117.CDS.1850 | -
adenosylcobinamide amidohydrolase | adenosyl-cobyric acid + 1-Aminopropan-2-ol <-> Adenosyl cobinamide + H2O | cytoplasm | 3.5.1.90 | g.224117.CDS.1165 | -
Adenosyl cobinamide kinase | Adenosyl cobinamide + ATP -> Adenosyl cobinamide phosphate + ADP + H+ | cytoplasm | 2.7.1.156 | - | -
Adenosyl cobinamide phosphate guanyltransferase | Adenosyl cobinamide phosphate + GTP + H+ -> Adenosine-GDP-cobinamide + Diphosphate | cytoplasm | 2.7.1.156 | - | -
Adenosylcobalamin 5-phosphate synthase | Adenosine-GDP-cobinamide + N1-(alpha-D-ribosyl)-5,6-dimethylbenzimidazole -> Adenosylcobalamin + GMP + H+ | cytoplasm | 3.1.3.73 | g.224117.CDS.1509 | -
Cobinamide adenyltransferase | ATP + Cobinamide + H+ <-> Adenosyl cobinamide + triphosphate(5-) | cytoplasm | 2.5.1.17 | - | -
adenosylcobinamide-phosphate synthase | adenosyl-cobyric acid + 1-Aminopropan-2-ol + ATP -> Adenosyl cobinamide + ADP + H+ + phosphate | cytoplasm | 6.3.1.10 | g.224117.CDS.2189 | -
adenosylcobinamide-phosphate synthase | adenosyl-cobyric acid + D-1-Aminopropan-2-ol O-phosphate + ATP -> Adenosyl cobinamide phosphate + ADP + H+ + phosphate | cytoplasm | 6.3.1.10 | g.224117.CDS.2189 | -
precorrin-3B C17-methyltransferase | S-Adenosyl-L-methionine + Precorrin 3B -> S-Adenosyl-L-homocysteine + 3 H+ + Precorrin 4 | cytoplasm | 2.1.1.131 | g.224117.CDS.106 | -
S adenosyl L methionine precorrin 1 C methyltransferase | S-Adenosyl-L-methionine + Precorrin 1 <-> S-Adenosyl-L-homocysteine + dihydrosirohydrochlorin | cytoplasm | - | g.224117.CDS.1572 | -
S adenosyl L methionine uroporphyrinogen III C methyltransferase | S-Adenosyl-L-methionine + Uroporphyrinogen III <-> S-Adenosyl-L-homocysteine + H+ + Precorrin 1 | cytoplasm | - | g.224117.CDS.1572 | -
precorrin-2 C20-methyltransferase | S-Adenosyl-L-methionine + dihydrosirohydrochlorin -> S-Adenosyl-L-homocysteine + H+ + Precorrin 3 A | cytoplasm | 2.1.1.130 | g.224117.CDS.114 | -
precorrin-4 C11-methyltransferase | S-Adenosyl-L-methionine + Precorrin 4 -> S-Adenosyl-L-homocysteine + H+ + Precorrin 5 | cytoplasm | 2.1.1.133 | g.224117.CDS.295 | -
precorrin-6A reductase | H+ + NADPH + Precorrin 6A -> NADP+ + Precorrin 6B | cytoplasm | 1.3.1.54 | g.224117.CDS.961 | -
precorrin-6Y C5,15-methyltransferase (decarboxylating) | 2 S-Adenosyl-L-methionine + Precorrin 6B -> 2 S-Adenosyl-L-homocysteine + CO2 + 2 H+ + Precorrin 8 | cytoplasm | 2.1.1.132 | g.224117.CDS.1740 or g.224117.CDS.798 | -
precorrin-8X methylmutase | H+ + Precorrin 8 -> Hydrogenobyrinate | cytoplasm | 5.4.1.2 | g.224117.CDS.538 | -
Hydrogenobyrinate  <=> Hydrogenobyrinate a,c diamide | 2 ATP + 2 L-glutamine + H2O + Hydrogenobyrinate -> 2 ADP + 2 L-glutamate + H+ + Hydrogenobyrinate a,c diamide + Diphosphate | cytoplasm | 6.3.5.9, 6.3.5.11 | g.224117.CDS.666 or g.224117.CDS.2181 | -
alpha-ribazole 5-phosphate phosphatase | N1-(5-Phospho-alpha-D-ribosyl)-5,6-dimethylbenzimidazole + H2O -> phosphate + N1-(alpha-D-ribosyl)-5,6-dimethylbenzimidazole | cytoplasm | 3.1.3.- | - | -
sirohydrochlorin cobaltochelatase, irreversible | Co2+ + sirohydrochlorin -> cobalt-precorrin 2 + H+ | cytoplasm | 4.99.1.3 | g.224117.CDS.2143 or g.224117.CDS.419 | -
precorrin-2 C20-methyltransferase | S-Adenosyl-L-methionine + cobalt-precorrin 2 -> S-Adenosyl-L-homocysteine + cobalt-precorrin 3 + H+ | cytoplasm | 2.1.1.130 | g.224117.CDS.114 | -
precorrin-3B C17-methyltransferase | S-Adenosyl-L-methionine + cobalt-precorrin 3 -> S-Adenosyl-L-homocysteine + cobalt-precorrin 4 | cytoplasm | 2.1.1.131 | g.224117.CDS.106 | -
precorrin-4 C11-methyltransferase | S-Adenosyl-L-methionine + cobalt-precorrin 4 -> S-Adenosyl-L-homocysteine + cobalt-precorrin 5 + H+ | cytoplasm | 2.1.1.133 | g.224117.CDS.295 | -
Precorrin-5 C1-methyltransferase, step 1 | cobalt-precorrin 5 + H2O -> Acetaldehyde + Cobalt-precorrin-5b + H+ | cytoplasm | - | g.224117.CDS.243 | -
Precorrin-5 C1-methyltransferase, step 2 | S-Adenosyl-L-methionine + Cobalt-precorrin-5b -> S-Adenosyl-L-homocysteine + cobalt-precorrin 6 | cytoplasm | - | g.224117.CDS.772 | -
precorrin-6A reductase | cobalt-precorrin 6 + H+ + NADPH -> cobalt-dihydro-precorrin 6 + NADP+ | cytoplasm | 1.3.1.54 | g.224117.CDS.961 | -
precorrin-6Y C5,15-methyltransferase (decarboxylating) | 2 S-Adenosyl-L-methionine + cobalt-dihydro-precorrin 6 -> 2 S-Adenosyl-L-homocysteine + CO2 + cobalt-precorrin 8 + H+ | cytoplasm | 2.1.1.132 | g.224117.CDS.798 or g.224117.CDS.1740 | -
precorrin-8X methylmutase | cobalt-precorrin 8 <-> Cobyrinate | cytoplasm | 5.4.1.2 | g.224117.CDS.538 | -
Cob(II)yrinate a,c-diamide synthase (glutamine-hydrolysing) | 2 ATP + Cobyrinate + 2 L-glutamine + H2O -> 2 ADP + Cob(II)yrinate a,c diamide + 2 L-glutamate + H+ + Diphosphate | cytoplasm | 6.3.1.- | g.224117.CDS.666 or g.224117.CDS.2181 | -
sirohydrochlorin ferrochelatase | Fe2+ + sirohydrochlorin -> 3 H+ + Siroheme | cytoplasm | 2.1.1.107, 1.3.1.76, 4.99.1.4 | g.224117.CDS.1750 | -
threonine-phosphate decarboxylase | H+ + L-Threonine O-3-phosphate -> D-1-Aminopropan-2-ol O-phosphate + CO2 | cytoplasm | 4.1.1.81 | g.224117.CDS.2122 | -

Subsystem: Vitamin B12 metabolism